Pathway: Fructose and mannose metabolism - Coccomyxa subellipsoidea
KEGG pathway csl00051
Organism: Coccomyxa subellipsoidea (Eukaryotes > Plants > Green algae > Trebouxiophyceae)
Derived from the reference map by orthology, which does not show that the pathway is active here.
Class: Metabolism > Carbohydrate metabolism

GDP-Man biosynthesis, Man => GDP-Man (module M01015, complete in this genome):
1) D-Mannose => D-Mannose 6-phosphate. ATP + D-Mannose <=> ADP + D-Mannose 6-phosphate (R01326, EC 2.7.1.1). Catalysed by hexokinase: COCSUDRAFT_24901, COCSUDRAFT_35244.
2) D-Mannose 6-phosphate <=> D-Mannose 1-phosphate (R01818, EC 5.4.2.8). Catalysed by phosphomannomutase: COCSUDRAFT_46221, COCSUDRAFT_64649.
3) D-Mannose 1-phosphate => GDP-mannose. GTP + D-Mannose 1-phosphate <=> Diphosphate + GDP-mannose (R00885, EC 2.7.7.13). Catalysed by mannose-1-phosphate guanylyltransferase: COCSUDRAFT_26874.

GDP-L-Fuc biosynthesis, GDP-Man => GDP-L-Fuc (module M01016, complete in this genome):
1) GDP-mannose => GDP-4-dehydro-6-deoxy-D-mannose. GDP-mannose <=> GDP-4-dehydro-6-deoxy-D-mannose + H2O (R00888, EC 4.2.1.47). Catalysed by GDPmannose 4,6-dehydratase: COCSUDRAFT_66696.
2) GDP-4-dehydro-6-deoxy-D-mannose => GDP-L-fucose. GDP-L-fucose + NADP+ <=> GDP-4-dehydro-6-deoxy-D-mannose + NADPH + H+ (R05692, EC 1.1.1.271). Catalysed by GDP-L-fucose synthase: COCSUDRAFT_24021.

Further reactions:
* D-Fructose 6-phosphate <=> D-Mannose 6-phosphate. D-Mannose 6-phosphate <=> D-Fructose 6-phosphate (R00772, EC 5.3.1.8). Catalysed by mannose-6-phosphate isomerase: COCSUDRAFT_30417, COCSUDRAFT_44335, COCSUDRAFT_44336.
* D-Fructose => D-Fructose 6-phosphate. ATP + D-Fructose <=> ADP + D-Fructose 6-phosphate (R00760, EC 2.7.1.1, 2.7.1.4). Catalysed by hexokinase: COCSUDRAFT_24901, COCSUDRAFT_35244; fructokinase: COCSUDRAFT_54271.
* D-Fructose 6-phosphate => D-Fructose 1,6-bisphosphate. ATP + D-Fructose 6-phosphate <=> ADP + D-Fructose 1,6-bisphosphate (R00756, EC 2.7.1.11). Catalysed by 6-phosphofructokinase 1: COCSUDRAFT_11132, COCSUDRAFT_52357.
* D-Fructose 1,6-bisphosphate => D-Fructose 6-phosphate. D-Fructose 1,6-bisphosphate + H2O <=> D-Fructose 6-phosphate + Orthophosphate (R00762, EC 3.1.3.11). Catalysed by fructose-1,6-bisphosphatase I: COCSUDRAFT_27479, COCSUDRAFT_54417, COCSUDRAFT_57295.
* D-Fructose 6-phosphate <=> D-Fructose 1,6-bisphosphate. Diphosphate + D-Fructose 6-phosphate <=> Orthophosphate + D-Fructose 1,6-bisphosphate (R00764, EC 2.7.1.90). Catalysed by diphosphate-dependent phosphofructokinase: COCSUDRAFT_34877.
* D-Fructose 1,6-bisphosphate <=> D-Glyceraldehyde 3-phosphate. D-Fructose 1,6-bisphosphate <=> Glycerone phosphate + D-Glyceraldehyde 3-phosphate (R01068, EC 4.1.2.13). Catalysed by fructose-bisphosphate aldolase, class I: COCSUDRAFT_11707, COCSUDRAFT_29980, COCSUDRAFT_34109, COCSUDRAFT_52754.
* D-Glyceraldehyde 3-phosphate <=> Glycerone phosphate (R01015, EC 5.3.1.1). Catalysed by triosephosphate isomerase (TIM): COCSUDRAFT_30774, COCSUDRAFT_32333.
* beta-D-Fructose 2,6-bisphosphate => D-Fructose 6-phosphate. beta-D-Fructose 2,6-bisphosphate + H2O <=> D-Fructose 6-phosphate + Orthophosphate (R00763, EC 3.1.3.46). Catalysed by 6-phosphofructo-2-kinase / fructose-2,6-biphosphatase 3: COCSUDRAFT_19224.
* D-Fructose 1-phosphate <=> Glycerone phosphate + D-Glyceraldehyde (R02568, EC 4.1.2.13). Catalysed by fructose-bisphosphate aldolase, class I: COCSUDRAFT_11707, COCSUDRAFT_29980, COCSUDRAFT_34109, COCSUDRAFT_52754.
* beta-D-Fructose 2,6-bisphosphate => beta-D-Fructose 6-phosphate. beta-D-Fructose 2,6-bisphosphate + H2O <=> beta-D-Fructose 6-phosphate + Orthophosphate (R02731, EC 3.1.3.46). Catalysed by 6-phosphofructo-2-kinase / fructose-2,6-biphosphatase 3: COCSUDRAFT_19224.
* 1,4-beta-D-Mannan => D-Mannose. 1,4-beta-D-Mannan + (n-1) H2O <=> n D-Mannose (R01332, EC 3.2.1.78). Catalysed by mannan endo-1,4-beta-mannosidase: COCSUDRAFT_13500, COCSUDRAFT_15802, COCSUDRAFT_31812, COCSUDRAFT_41428, COCSUDRAFT_44382, COCSUDRAFT_46774, COCSUDRAFT_48791, COCSUDRAFT_49277, COCSUDRAFT_52258, COCSUDRAFT_53449, COCSUDRAFT_55731, COCSUDRAFT_56572, COCSUDRAFT_64306, COCSUDRAFT_67382.
* D-Sorbitol <=> D-Fructose. D-Sorbitol + NAD+ <=> D-Fructose + NADH + H+ (R00875, EC 1.1.1.14). Catalysed by L-iditol 2-dehydrogenase: COCSUDRAFT_53616.
* alpha-D-Glucose <=> D-Fructose (R00878, EC 5.3.1.5). Catalysed by xylose isomerase: COCSUDRAFT_53746.

Modules complete in this genome:
* Ascorbate biosynthesis, plants, fructose-6P => ascorbate (M00114)
* GDP-L-Fuc biosynthesis, GDP-Man => GDP-L-Fuc (M01016)
* GDP-Man biosynthesis, Man => GDP-Man (M01015)
* GDP-Man biosynthesis, Fru-6P => GDP-Man (M01000)
